Pentose phosphate pathway - Aureimonas sp. SA4125
KEGG pathway auz00030
Organism: Aureimonas sp. SA4125 (Prokaryotes > Bacteria > Alphaproteobacteria > Aureimonas)
The steps and any description are KEGG's general ones. This genome's genes are matched to them by orthology.
Class: Metabolism > Carbohydrate metabolism

[Pentose phosphate pathway (Pentose phosphate cycle) (module M00004, complete in this genome)]
Step 1: beta-D-Glucose 6-phosphate => D-Glucono-1,5-lactone 6-phosphate. beta-D-Glucose 6-phosphate + NADP+ <=> D-Glucono-1,5-lactone 6-phosphate + NADPH + H+ (R02736, EC 1.1.1.363, 1.1.1.49). Catalysed by glucose-6-phosphate 1-dehydrogenase: zwf (Sa4125_10740). Alternatively: beta-D-Glucose 6-phosphate + NAD+ <=> D-Glucono-1,5-lactone 6-phosphate + NADH + H+ (R10907, EC 1.1.1.363). Catalysed by glucose-6-phosphate 1-dehydrogenase: zwf.
Step 2: D-Glucono-1,5-lactone 6-phosphate => 6-Phospho-D-gluconate. D-Glucono-1,5-lactone 6-phosphate + H2O <=> 6-Phospho-D-gluconate (R02035, EC 3.1.1.31). Catalysed by 6-phosphogluconolactonase: pgl (Sa4125_10730).
Step 3: 6-Phospho-D-gluconate => D-Ribulose 5-phosphate. 6-Phospho-D-gluconate + NADP+ <=> D-Ribulose 5-phosphate + CO2 + NADPH + H+ (R01528, EC 1.1.1.44). Catalysed by 6-phosphogluconate dehydrogenase: gntZ (Sa4125_02570). Alternatively: 6-Phospho-D-gluconate + NAD+ <=> D-Ribulose 5-phosphate + CO2 + NADH + H+ (R10221, EC 1.1.1.343). Catalysed by 6-phosphogluconate dehydrogenase: gntZ.
Step 4: D-Ribulose 5-phosphate <=> D-Xylulose 5-phosphate (R01529, EC 5.1.3.1). Catalysed by ribulose-phosphate 3-epimerase: Sa4125_04140.
Step 5: From the product of step 3: D-Ribulose 5-phosphate <=> D-Ribose 5-phosphate. D-Ribose 5-phosphate <=> D-Ribulose 5-phosphate (R01056, EC 5.3.1.6). Catalysed by ribose 5-phosphate isomerase A: rpiA (Sa4125_26630).
Step 6: D-Ribose 5-phosphate + D-Xylulose 5-phosphate <=> Sedoheptulose 7-phosphate + D-Glyceraldehyde 3-phosphate. Sedoheptulose 7-phosphate + D-Glyceraldehyde 3-phosphate <=> D-Ribose 5-phosphate + D-Xylulose 5-phosphate (R01641, EC 2.2.1.1). Catalysed by transketolase: Sa4125_04080, Sa4125_14700, Sa4125_14710.
Step 7: Sedoheptulose 7-phosphate + D-Glyceraldehyde 3-phosphate <=> D-Erythrose 4-phosphate + D-Fructose 6-phosphate (R08575, EC 2.2.1.2). Catalysed by transaldolase: tal (Sa4125_41640).
Step 8: D-Erythrose 4-phosphate + D-Xylulose 5-phosphate <=> D-Fructose 6-phosphate + D-Glyceraldehyde 3-phosphate. D-Fructose 6-phosphate + D-Glyceraldehyde 3-phosphate <=> D-Erythrose 4-phosphate + D-Xylulose 5-phosphate (R01067, EC 2.2.1.1). Catalysed by transketolase: Sa4125_04080, Sa4125_14700, Sa4125_14710.
Step 9: D-Fructose 6-phosphate <=> alpha-D-Glucose 6-phosphate. alpha-D-Glucose 6-phosphate <=> D-Fructose 6-phosphate (R13199, EC 5.3.1.9). Catalysed by glucose-6-phosphate isomerase: pgi (Sa4125_03800).
Step 10: alpha-D-Glucose 6-phosphate <=> beta-D-Glucose 6-phosphate (R02739, EC 5.3.1.9). Catalysed by glucose-6-phosphate isomerase: pgi.

[Entner-Doudoroff pathway, glucose-6P => glyceraldehyde-3P + pyruvate (module M00008, complete in this genome)]
Step 1: beta-D-Glucose 6-phosphate => D-Glucono-1,5-lactone 6-phosphate. Reaction R02736 (zwf), as in step 1 of module M00004.
Step 2: D-Glucono-1,5-lactone 6-phosphate => 6-Phospho-D-gluconate. Reaction R02035 (pgl), as in step 2 of module M00004.
Step 3: 6-Phospho-D-gluconate => 2-Dehydro-3-deoxy-6-phospho-D-gluconate. 6-Phospho-D-gluconate <=> 2-Dehydro-3-deoxy-6-phospho-D-gluconate + H2O (R02036, EC 4.2.1.12). Catalysed by phosphogluconate dehydratase: Sa4125_10720.
Step 4: 2-Dehydro-3-deoxy-6-phospho-D-gluconate <=> D-Glyceraldehyde 3-phosphate + Pyruvate (R05605, EC 4.1.2.14). Catalysed by 2-dehydro-3-deoxyphosphogluconate aldolase / (4S)-4-hydroxy-2-oxoglutarate aldolase: Sa4125_36090.

[Further reactions]
- D-Fructose 1,6-bisphosphate <=> D-Glyceraldehyde 3-phosphate. D-Fructose 1,6-bisphosphate <=> Glycerone phosphate + D-Glyceraldehyde 3-phosphate (R01068, EC 4.1.2.13). Catalysed by fructose-bisphosphate aldolase, class II: Sa4125_04100; fructose-bisphosphate aldolase, class I: Sa4125_35690.
- D-Ribose 5-phosphate <=> 5-Phospho-alpha-D-ribose 1-diphosphate. ATP + D-Ribose 5-phosphate <=> AMP + 5-Phospho-alpha-D-ribose 1-diphosphate (R01049, EC 2.7.6.1). Catalysed by ribose-phosphate pyrophosphokinase: prs (Sa4125_33580).
- 2-Dehydro-3-deoxy-D-gluconate => 2-Dehydro-3-deoxy-6-phospho-D-gluconate. ATP + 2-Dehydro-3-deoxy-D-gluconate <=> ADP + 2-Dehydro-3-deoxy-6-phospho-D-gluconate (R01541, EC 2.7.1.45). Catalysed by 2-dehydro-3-deoxygluconokinase: kdgK (Sa4125_04370).
- D-Xylulose 5-phosphate => D-Glyceraldehyde 3-phosphate. D-Xylulose 5-phosphate + Orthophosphate <=> Acetyl phosphate + D-Glyceraldehyde 3-phosphate + H2O (R01621, EC 4.1.2.9). Catalysed by xylulose-5-phosphate/fructose-6-phosphate phosphoketolase: Sa4125_29060.
- D-Fructose 1,6-bisphosphate => D-Fructose 6-phosphate. D-Fructose 1,6-bisphosphate + H2O <=> D-Fructose 6-phosphate + Orthophosphate (R00762, EC 3.1.3.11). Catalysed by fructose-1,6-bisphosphatase I: fbp (Sa4125_04060); fructose-1,6-bisphosphatase II / sedoheptulose-1,7-bisphosphatase: Sa4125_25770.
- alpha-D-Glucose 6-phosphate <=> beta-D-Fructose 6-phosphate (R02740, EC 5.3.1.9). Catalysed by glucose-6-phosphate isomerase: pgi.
- D-Gluconic acid => 6-Phospho-D-gluconate. ATP + D-Gluconic acid <=> ADP + 6-Phospho-D-gluconate (R01737, EC 2.7.1.12). Catalysed by gluconokinase: Sa4125_01660.
- D-Glycerate => 2-Phospho-D-glycerate. D-Glycerate + ATP <=> 2-Phospho-D-glycerate + ADP (R08572, EC 2.7.1.165). Catalysed by glycerate 2-kinase: Sa4125_03960.
- D-Glucono-1,5-lactone => D-Gluconic acid. D-Glucono-1,5-lactone + H2O <=> D-Gluconic acid (R01519, EC 3.1.1.17). Catalysed by gluconolactonase: Sa4125_44650.
- D-Ribose <=> D-Ribose 5-phosphate. ATP + D-Ribose <=> ADP + D-Ribose 5-phosphate (R01051, EC 2.7.1.15). Catalysed by ribokinase: rbsK_2 (Sa4125_24120).
- alpha-D-Ribose 1-phosphate <=> D-Ribose 5-phosphate (R01057, EC 5.4.2.2, 5.4.2.7). Catalysed by phosphoglucomutase: pgm (Sa4125_03760); phosphopentomutase: deoB (Sa4125_01850).
- beta-D-Glucose <=> D-Glucono-1,5-lactone. beta-D-Glucose + NAD+ <=> D-Glucono-1,5-lactone + NADH + H+ (R01520, EC 1.1.1.47). Catalysed by glucose 1-dehydrogenase: Sa4125_10960.
- beta-D-Glucose <=> D-Glucono-1,5-lactone. beta-D-Glucose + NADP+ <=> D-Glucono-1,5-lactone + NADPH + H+ (R01521, EC 1.1.1.47). Catalysed by glucose 1-dehydrogenase: Sa4125_10960.
- 2-Deoxy-D-ribose 1-phosphate <=> 2-Deoxy-D-ribose 5-phosphate (R02749, EC 5.4.2.7). Catalysed by phosphopentomutase: deoB.
- 2-Deoxy-D-ribose 5-phosphate <=> D-Glyceraldehyde 3-phosphate. 2-Deoxy-D-ribose 5-phosphate <=> D-Glyceraldehyde 3-phosphate + Acetaldehyde (R01066, EC 4.1.2.4). Catalysed by deoxyribose-phosphate aldolase: deoC (Sa4125_01810).
- Deoxyribose <=> 2-Deoxy-D-ribose 5-phosphate. 2-Deoxy-D-ribose 5-phosphate + ADP <=> Deoxyribose + ATP (R02750, EC 2.7.1.15, 2.7.1.229). Catalysed by ribokinase: rbsK_2; deoxyribokinase: rbsK_1 (Sa4125_23750).
- D-Glucose => D-Glucono-1,5-lactone. D-Glucose + Ubiquinone <=> D-Glucono-1,5-lactone + Ubiquinol (R06620, EC 1.1.5.2). Catalysed by quinoprotein glucose dehydrogenase: Sa4125_43920.
- D-Ribose 1,5-bisphosphate => 5-Phospho-alpha-D-ribose 1-diphosphate. D-Ribose 1,5-bisphosphate + ATP <=> 5-Phospho-alpha-D-ribose 1-diphosphate + ADP (R06836, EC 2.7.4.23). Catalysed by ribose 1,5-bisphosphokinase: phnN (Sa4125_31980).

[Modules complete in this genome]
- Glucuronate degradation, glucuronate => pyruvate + glyceraldehyde-3P (M00061)
- Pentose phosphate pathway (Pentose phosphate cycle) (M00004)
- PRPP biosynthesis, ribose-5P => PRPP (M00005)
- Pentose phosphate pathway, oxidative phase, glucose-6P => ribulose-5P (M00006)
- Pentose phosphate pathway, non-oxidative phase, fructose-6P => ribose-5P (M00007)
- Entner-Doudoroff pathway, glucose-6P => glyceraldehyde-3P + pyruvate (M00008)
